Glutathione metabolism - Cynara cardunculus var. scolymus (artichoke)
KEGG pathway ccav00480
Organism: Cynara cardunculus var. scolymus (artichoke) (Eukaryotes > Plants > Eudicots > Daisy family)
Derived from the reference map by orthology, which does not show that the pathway is active here.
Class: Metabolism > Metabolism of other amino acids

## Glutathione biosynthesis, glutamate => glutathione (module M00118, complete in this genome)
Step 1: L-Glutamate => gamma-L-Glutamyl-L-cysteine. ATP + L-Glutamate + L-Cysteine <=> ADP + Orthophosphate + gamma-L-Glutamyl-L-cysteine (R00894, EC 6.3.2.2). Catalysed by glutamate---cysteine ligase: LOC112527286 (112527286).
Step 2: gamma-L-Glutamyl-L-cysteine => Glutathione. ATP + gamma-L-Glutamyl-L-cysteine + Glycine <=> ADP + Orthophosphate + Glutathione (R00497, EC 6.3.2.3). Catalysed by glutathione synthase: 112514239.

## Further reactions
gamma-L-Glutamyl-L-cysteine => L-Cysteine + 5-Oxoproline. gamma-L-Glutamyl-L-cysteine <=> 5-Oxoproline + L-Cysteine (R02743, EC 4.3.2.9). Catalysed by gamma-glutamylcyclotransferase, plant: 112529281, 112510820.
5-Oxoproline => L-Glutamate. ATP + 5-Oxoproline + 2 H2O <=> ADP + Orthophosphate + L-Glutamate (R00251, EC 3.5.2.9). Catalysed by 5-oxoprolinase (ATP-hydrolysing): LOC112509586 (112509586).
NADPH + Glutathione disulfide => NADP+ + Glutathione. 2 Glutathione + NADP+ <=> Glutathione disulfide + NADPH + H+ (R00115, EC 1.8.1.7). Catalysed by glutathione reductase (NADPH): LOC112517930 (112517930), LOC112518883 (112518883).
Glutathione => Glutathione disulfide. Hydrogen peroxide + 2 Glutathione <=> Glutathione disulfide + 2 H2O (R00274, EC 1.11.1.9). Catalysed by glutathione peroxidase: LOC112513630 (112513630), LOC112527281 (112527281), LOC112529288 (112529288), LOC112518015 (112518015), LOC112521120 (112521120), LOC112521989 (112521989), LOC112529271 (112529271), LOC112529189 (112529189).
Glutathione => Cys-Gly + L-Glutamate. Glutathione + H2O <=> Cys-Gly + L-Glutamate (R00494, EC 3.4.19.13). Catalysed by gamma-glutamyltranspeptidase / glutathione hydrolase / leukotriene-C4 hydrolase: 112500602, 112516801, 112522854.
Cys-Gly => Glycine + L-Cysteine. Cys-Gly + H2O <=> L-Cysteine + Glycine (R00899, EC 3.4.11.1, 3.4.11.2). Catalysed by leucyl aminopeptidase: LOC112506556 (112506556), LOC112501587 (112501587), LOC112516476 (112516476); aminopeptidase N: 112529566, 112529567.
Glutathione <=> Glutathione disulfide. Dehydroascorbate + 2 Glutathione <=> Glutathione disulfide + Ascorbate (R01108, EC 1.8.5.1). Catalysed by glutathione dehydrogenase/transferase: LOC112519586 (112519586).
Glutathione + L-Amino acid => (5-L-Glutamyl)-L-amino acid + Cys-Gly. Glutathione + L-Amino acid <=> Cys-Gly + (5-L-Glutamyl)-L-amino acid (R01262, EC 2.3.2.2). Catalysed by gamma-glutamyltranspeptidase / glutathione hydrolase / leukotriene-C4 hydrolase: 112500602, 112516801, 112522854.
(5-L-Glutamyl)-L-amino acid <=> 5-Oxoproline + L-Amino acid (R03749, EC 4.3.2.9). Catalysed by gamma-glutamylcyclotransferase, plant: 112529281, 112510820.
RX + Glutathione => R-S-Glutathione. RX + Glutathione <=> Halide + R-S-Glutathione (R03522, EC 2.5.1.18). Catalysed by glutathione S-transferase: 112505024, 112505193, 112506544, 112506752, 112506780, 112507524, 112509539, 112509746, 112504384, 112504385, 112507476, 112504860, 112505059, 112505060, 112507045, 112507080, 112507652, 112508055, 112500069, 112516726, 112521010, 112528194, 112516948, 112519023, 112528334, 112528337, 112528362, 112512611, 112513840, 112521213, 112521250, 112527515, 112519558, 112521627, 112522686, 112527925, 112510819, 112513265, 112526722, 112524522, 112512480, 112516669, 112516691, 112506196; glutathione dehydrogenase/transferase: LOC112519586.
R-S-Glutathione => R-S-Cysteinylglycine + L-Glutamate. R-S-Glutathione + H2O <=> R-S-Cysteinylglycine + L-Glutamate (R03916, EC 2.3.2.2). Catalysed by gamma-glutamyltranspeptidase / glutathione hydrolase / leukotriene-C4 hydrolase: 112500602, 112516801, 112522854.
R-S-Cysteinylglycine => S-Substituted L-cysteine + Glycine. R-S-Cysteinylglycine + H2O <=> S-Substituted L-cysteine + Glycine (R04951, EC 3.4.11.1, 3.4.11.2). Catalysed by leucyl aminopeptidase: LOC112506556, LOC112501587, LOC112516476; aminopeptidase N: 112529566, 112529567.
Glutathione => Glutathione disulfide. 2 Glutathione + ROOH <=> Glutathione disulfide + H2O + ROH (R12578, EC 1.11.1.27). Catalysed by peroxiredoxin 6: LOC112521913 (112521913).
Tryparedoxin => Tryparedoxin disulfide. 2'-Deoxyribonucleoside diphosphate + Tryparedoxin disulfide + H2O <=> Ribonucleoside diphosphate + Tryparedoxin (R08363, EC 1.17.4.1). Catalysed by ribonucleoside-diphosphate reductase subunit M1: 112515319; ribonucleoside-diphosphate reductase subunit M2: 112522037, 112512443.
Trypanothione => Trypanothione disulfide. 2'-Deoxyribonucleoside diphosphate + Trypanothione disulfide + H2O <=> Ribonucleoside diphosphate + Trypanothione (R08364, EC 1.17.4.1). Catalysed by ribonucleoside-diphosphate reductase subunit M1: 112515319; ribonucleoside-diphosphate reductase subunit M2: 112522037, 112512443.
NADP+ => NADPH. Isocitrate + NADP+ <=> 2-Oxoglutarate + CO2 + NADPH + H+ (R00267, EC 1.1.1.42). Catalysed by isocitrate dehydrogenase: 112511677, 112515246, 112511957.
NADP+ => NADPH. 6-Phospho-D-gluconate + NADP+ <=> D-Ribulose 5-phosphate + CO2 + NADPH + H+ (R01528, EC 1.1.1.44). Catalysed by 6-phosphogluconate dehydrogenase: LOC112522133 (112522133), LOC112517026 (112517026), LOC112524565 (112524565).
NADP+ => NADPH. beta-D-Glucose 6-phosphate + NADP+ <=> D-Glucono-1,5-lactone 6-phosphate + NADPH + H+ (R02736, EC 1.1.1.363, 1.1.1.49). Catalysed by glucose-6-phosphate 1-dehydrogenase: 112506999, 112512097, 112515614, 112522620.
Ascorbate => Dehydroascorbate. Ascorbate + Hydrogen peroxide <=> Dehydroascorbate + 2 H2O (R00644, EC 1.11.1.11). Catalysed by L-ascorbate peroxidase: LOC112508077 (112508077), LOC112517937 (112517937), LOC112521260 (112521260), LOC112512067 (112512067), LOC112527989 (112527989), LOC112514070 (112514070), LOC112524471 (112524471).
Putrescine => Spermidine. S-Adenosylmethioninamine + Putrescine <=> 5'-Methylthioadenosine + Spermidine (R01920, EC 2.5.1.16). Catalysed by spermidine synthase: 112509411, 112516023, 112524394, 112522469, 112524472.
Cadaverine => Aminopropylcadaverine. S-Adenosylmethioninamine + Cadaverine <=> 5'-Methylthioadenosine + Aminopropylcadaverine (R08359, EC 2.5.1.16). Catalysed by spermidine synthase: 112509411, 112516023, 112524394, 112522469, 112524472.

## Modules complete in this genome
Glutathione biosynthesis, glutamate => glutathione (M00118)
